One carbon pool by folate - Mycoplasma putrefaciens KS1
KEGG pathway mpf00670
Organism: Mycoplasma putrefaciens KS1 (Prokaryotes > Bacteria > Mycoplasmatota > Mycoplasma)
Genes are placed on KEGG's reference pathway by orthology. The organism may not use every step.
Class: Metabolism > Metabolism of cofactors and vitamins

[C1-unit interconversion, prokaryotes (module M00140, partly present)]
1. Tetrahydrofolate <=> 5,10-Methylenetetrahydrofolate. 5,10-Methylenetetrahydrofolate + Glycine + H2O <=> Tetrahydrofolate + L-Serine (R00945, EC 2.1.2.1). Catalysed by glycine hydroxymethyltransferase: glyA (MPUT_0070).
2. 5,10-Methylenetetrahydrofolate <=> 5,10-Methenyltetrahydrofolate. 5,10-Methylenetetrahydrofolate + NADP+ <=> 5,10-Methenyltetrahydrofolate + NADPH (R01220, EC 1.5.1.5). Catalysed by methylenetetrahydrofolate dehydrogenase (NADP+) / methenyltetrahydrofolate cyclohydrolase: folD (MPUT_0620).
3. 5,10-Methenyltetrahydrofolate <=> 10-Formyltetrahydrofolate. 5,10-Methenyltetrahydrofolate + H2O <=> 10-Formyltetrahydrofolate + H+ (R01655, EC 3.5.4.9). Catalysed by methylenetetrahydrofolate dehydrogenase (NADP+) / methenyltetrahydrofolate cyclohydrolase: folD.
4. 10-Formyltetrahydrofolate <=> Tetrahydrofolate. Reaction R00943. No gene is listed for this step.

[Further reactions]
* L-Methionine => S-Adenosyl-L-methionine. Orthophosphate + Diphosphate + S-Adenosyl-L-methionine <=> ATP + L-Methionine + H2O (R00177, EC 2.5.1.6). Catalysed by S-adenosylmethionine synthetase: metK (MPUT_0255).
* Dihydrofolate <=> Tetrahydrofolate. Tetrahydrofolate + NAD+ <=> Dihydrofolate + NADH + H+ (R00936, EC 1.5.1.3). Catalysed by dihydrofolate reductase: folA (MPUT_0488).
* Dihydrofolate <=> Tetrahydrofolate. Tetrahydrofolate + NADP+ <=> Dihydrofolate + NADPH + H+ (R00939, EC 1.5.1.3). Catalysed by dihydrofolate reductase: folA.
* Folinic acid => 5,10-Methenyltetrahydrofolate. ATP + Folinic acid + H+ <=> ADP + Orthophosphate + 5,10-Methenyltetrahydrofolate (R02301, EC 6.3.3.2). Catalysed by 5-formyltetrahydrofolate cyclo-ligase: MPUT_0270.
* Folate => Tetrahydrofolate. Tetrahydrofolate + 2 NAD+ <=> Folate + 2 NADH + 2 H+ (R00937, EC 1.5.1.3). Catalysed by dihydrofolate reductase: folA.
* Folate => Tetrahydrofolate. Tetrahydrofolate + 2 NADP+ <=> Folate + 2 NADPH + 2 H+ (R00940, EC 1.5.1.3). Catalysed by dihydrofolate reductase: folA.
* Folate <=> Dihydrofolate. Dihydrofolate + NAD+ <=> Folate + NADH + H+ (R02235, EC 1.5.1.3). Catalysed by dihydrofolate reductase: folA.
* Folate <=> Dihydrofolate. Dihydrofolate + NADP+ <=> Folate + NADPH + H+ (R02236, EC 1.5.1.3). Catalysed by dihydrofolate reductase: folA.

[Other genes on the map]
* pdhD (MPUT_0556): dihydrolipoyl dehydrogenase [K00382; EC 1.8.1.4]
* MPUT_0564: pyridine nucleotide-disulfide oxidoreductase family protein [K00382; EC 1.8.1.4]
